FAD biosynthesis in Actinomadura rayongensis

Class: Cofactor biosynthesis. Proteins placed by automatic annotation (unreviewed entries).

Sub-pathway: FAD from FMN
Step 1 of 1: FAD synthase (EC 2.7.7.2); riboflavin kinase (EC 2.7.1.26). Genes: GQ466_06145 (A0A6I4W033)
  FMN + ATP + H(+) = FAD + diphosphate [RHEA:17237]
  riboflavin + ATP = FMN + ADP + H(+) [RHEA:14357]
